Organism: Lentibacillus amyloliquefaciens. Proteins placed by automatic annotation (unreviewed entries).

Sub-pathway: GMP from XMP (L-Gln route)
Step 1 of 1: GMP synthase (glutamine-hydrolyzing) (EC 6.3.5.2). Genes: guaA (AOX59_11000, A0A0U4F659)
  XMP + L-glutamine + ATP + H2O = GMP + L-glutamate + AMP + diphosphate + 2 H(+) [RHEA:11680]

Pathway: GMP biosynthesis (purine metabolism) in Lentibacillus amyloliquefaciens.
